RNA processing > organelle machinery > post-transcriptional gene expression regulation > plastidial mRNA processing factor (PPR10)
Amborella trichopoda, MapMan bin assignment (PLAZA 5.0)

Identifier: 16.11.5.3
Parent bin: RNA processing > organelle machinery > post-transcriptional gene expression regulation

Genes assigned to this bin (1):
- ATR0661G573
